L-arginine biosynthesis in Vreelandella songnenensis

Class: Amino-acid biosynthesis. Proteins placed by automatic annotation (unreviewed entries).

Sub-pathway: N(2)-acetyl-L-ornithine from L-glutamate
Step 1 of 4: amino-acid N-acetyltransferase (EC 2.3.1.1). Genes: argA (B0H98_103121, A0A2T0V535)
  L-glutamate + acetyl-CoA = N-acetyl-L-glutamate + CoA + H(+) [RHEA:24292]
Step 1 of 4: amino-acid N-acetyltransferase (EC 2.3.1.1); glutamate N-acetyltransferase (EC 2.3.1.35). Genes: argJ (B0H98_10177, A0A2T0V7E5)
  L-glutamate + acetyl-CoA = N-acetyl-L-glutamate + CoA + H(+) [RHEA:24292]
  N(2)-acetyl-L-ornithine + L-glutamate = N-acetyl-L-glutamate + L-ornithine [RHEA:15349]
Step 2 of 4: acetylglutamate kinase (EC 2.7.2.8). Genes: argB (B0H98_10996, A0A2T0UYV0)
  N-acetyl-L-glutamate + ATP = N-acetyl-L-glutamyl 5-phosphate + ADP [RHEA:14629]
Step 3 of 4: N-acetyl-gamma-glutamyl-phosphate reductase (EC 1.2.1.38). Genes: argC (B0H98_10464, A0A2T0V3L8)
  N-acetyl-L-glutamate 5-semialdehyde + phosphate + NADP(+) = N-acetyl-L-glutamyl 5-phosphate + NADPH + H(+) [RHEA:21588]
Step 4 of 4: acetylornithine transaminase (EC 2.6.1.11). Genes: argD (B0H98_101553, A0A2T0V8N4)
  N(2)-acetyl-L-ornithine + 2-oxoglutarate = N-acetyl-L-glutamate 5-semialdehyde + L-glutamate [RHEA:18049]

Sub-pathway: carbamoyl phosphate from bicarbonate
Step 1 of 1: carbamoyl-phosphate synthase (glutamine-hydrolyzing) (EC 6.3.5.5). Genes: carA (B0H98_10541, A0A2T0V2I1)
  hydrogencarbonate + L-glutamine + 2 ATP + H2O = carbamoyl phosphate + L-glutamate + 2 ADP + phosphate + 2 H(+) [RHEA:18633]
  L-glutamine + H2O = L-glutamate + NH4(+) [RHEA:15889]
Step 1 of 1: carbamoyl-phosphate synthase (glutamine-hydrolyzing) (EC 6.3.5.5); carbamoyl-phosphate synthase (ammonia) (EC 6.3.4.16). Genes: carB (B0H98_10540, A0A2T0V2K4)
  hydrogencarbonate + L-glutamine + 2 ATP + H2O = carbamoyl phosphate + L-glutamate + 2 ADP + phosphate + 2 H(+) [RHEA:18633]
  hydrogencarbonate + NH4(+) + 2 ATP = carbamoyl phosphate + 2 ADP + phosphate + 2 H(+) [RHEA:18029]

Sub-pathway: L-arginine from L-ornithine and carbamoyl phosphate
Step 2 of 3: argininosuccinate synthase (EC 6.3.4.5). Genes: argG (B0H98_102246, A0A2T0V6I0)
  L-citrulline + L-aspartate + ATP = 2-(N(omega)-L-arginino)succinate + AMP + diphosphate + H(+) [RHEA:10932]
Step 3 of 3: argininosuccinate lyase (EC 4.3.2.1). Genes: argH (B0H98_104194, A0A2T0V3Z6)
  2-(N(omega)-L-arginino)succinate = fumarate + L-arginine [RHEA:24020]
